Arginine biosynthesis - Anaplasma phagocytophilum HZ
KEGG pathway aph00220
Organism: Anaplasma phagocytophilum HZ (Prokaryotes > Bacteria > Alphaproteobacteria > Anaplasma)
The steps and any description are KEGG's general ones. This genome's genes are matched to them by orthology.
Class: Metabolism > Amino acid metabolism

Reactions
N-Acetyl-L-glutamate => N-Acetyl-L-glutamate 5-phosphate. ATP + N-Acetyl-L-glutamate <=> ADP + N-Acetyl-L-glutamate 5-phosphate (R02649, EC 2.7.2.8). Catalysed by acetylglutamate kinase: argB (APH_0422).
N-Acetyl-L-glutamate 5-semialdehyde => N-Acetylornithine. N-Acetylornithine + 2-Oxoglutarate <=> N-Acetyl-L-glutamate 5-semialdehyde + L-Glutamate (R02283, EC 2.6.1.11). Catalysed by acetylornithine/N-succinyldiaminopimelate aminotransferase: argD (APH_0945).
Ammonia => L-Glutamine. ATP + L-Glutamate + Ammonia <=> ADP + Orthophosphate + L-Glutamine (R00253, EC 6.3.1.2). Catalysed by glutamine synthetase: APH_1061, glnA (APH_1246).
L-Glutamine => Carbamoyl phosphate. 2 ATP + L-Glutamine + HCO3- + H2O <=> 2 ADP + Orthophosphate + L-Glutamate + Carbamoyl phosphate (R00575, EC 6.3.5.5). Catalysed by carbamoyl-phosphate synthase large subunit: carB (APH_0249); carbamoyl-phosphate synthase small subunit: carA (APH_0381).
L-Glutamate <=> Ammonia. L-Glutamate + NAD+ + H2O <=> 2-Oxoglutarate + Ammonia + NADH + H+ (R00243, EC 1.4.1.2). Catalysed by glutamate dehydrogenase: APH_0553.
L-Glutamine => Ammonia. L-Glutamine + H2O <=> L-Glutamate + Ammonia (R00256, EC 3.5.1.2, 6.3.5.5). Catalysed by carbamoyl-phosphate synthase large subunit: carB; carbamoyl-phosphate synthase small subunit: carA; phosphoribosylformylglycinamidine synthase subunit PurQ / glutaminase: APH_0225.
2-Oxoglutarate => L-Glutamate. L-Aspartate + 2-Oxoglutarate <=> Oxaloacetate + L-Glutamate (R00355, EC 2.6.1.1). Catalysed by aspartate aminotransferase: aspC (APH_0660).
